One subsystem of EMBL GEMs Sphingomonas hengshuiensis WHSC 8, a genome-scale metabolic model of Sphingomonas hengshuiensis WHSC 8: 3 reactions and 6 genes.
The model file names no subsystems; reactions are grouped by the subsystem or pathway that their identifiers have in BiGG, VMH, KEGG or MetaCyc, so a group may be only a fragment of its pathway.

- ATP + N2-Formyl-N1-(5-phospho-D-ribosyl)glycinamide + L-Glutamine + H2O → ADP + 2-(Formamido)-N1-(5-phospho-D-ribosyl)acetamidine + L-Glutamate + 2 H+ + Phosphate in the cytosol. Phosphoribosylformylglycinamidine synthase (EC 6.3.5.3), encoded by WP_044331444.1 and WP_044331445.1 and WP_044333161.1.
- ATP + 2-(Formamido)-N1-(5-phospho-D-ribosyl)acetamidine → ADP + 5-amino-1-(5-phospho-D-ribosyl)imidazole + H+ + Phosphate in the cytosol. Phosphoribosylaminoimidazole synthetase (EC 6.3.3.1), encoded by WP_044331274.1.
- 2 H2O + O2 + Urate → Allantoin + CO2 + Hydrogen peroxide in the cytosol. Uricase (EC 1.7.3.3), encoded by WP_044330478.1 or WP_044335771.1.

Genes: WP_044331274.1, WP_044331444.1, WP_044331445.1, WP_044333161.1, WP_044330478.1, WP_044335771.1

Subsystem: Nucleotides and nucleic acids